# Fli1
Organism: Rattus norvegicus (translated from human by orthology)
Evidence: text mining, prediction, high-throughput screens or automatic expansion of pathway diagrams; not curated as such by hand
Identifier: F7FFL9

Text-mined or predicted regulation:
Edn1 (Endothelin-1) acts on Fli1 [REACH, Sparser; PMID 24708674, 25707716]
Ewsr1 induces transcription of Fli1 [ExTRI; PMID 10975680, 16206264]
Klf1 induces transcription of Fli1 [ExTRI; PMID 12556498, 18523154]
A6IPW7 induces transcription of Fli1 [ExTRI; PMID 16206264]
Rara induces transcription of Fli1 [ExTRI; PMID 9444955]
Transcription factors without a cited paper, each regulates transcription of Fli1: A0A8I5ZMQ8 [ENCODE-distal, PAZAR, DoRothEA confidence D]; A0A8I6AKC1, Bcl6, Mef2a, Zzz3 [ReMap, DoRothEA confidence D]; A6IHU9, A6KC47, E2f4, Egr1, Esr1, Foxa1, Runx1 [PAZAR, DoRothEA confidence D]; A6KCI3, Creb1, Etv4, Sp1, Tfap2a [RegNetwork, TRED, DoRothEA confidence D]; Ebf1 [ARACNe-GTEx, HOCOMOCO, JASPAR, ReMap, DoRothEA confidence B]; Ep300 [ENCODE-distal]; Gata2 [ARACNe-GTEx, ENCODE-proximal, HOCOMOCO, PAZAR, DoRothEA confidence B]; Mef2c [ARACNe-GTEx, ReMap, DoRothEA confidence C]; Suz12 [ENCODE-proximal]; Tal1 [ARACNe-GTEx, HOCOMOCO, PAZAR, DoRothEA confidence B]